MapMan bin: Cellular respiration > oxidative phosphorylation > ATP synthase complex > peripheral MF1 subcomplex > subunit delta_
Species: Erigeron canadensis
Database: MapMan bin assignment (PLAZA 5.0)
Identifier: 2.4.6.2.5
Parent bin: Cellular respiration > oxidative phosphorylation > ATP synthase complex > peripheral MF1 subcomplex

Genes assigned to this bin (2):
- ECA234G4094
- ECA236G2100
